Organism: Citrus clementina
Source: MapMan bin assignment (PLAZA 5.0)

Genes assigned to this bin (1):
- LOC18054679 (DEAD-box ATP-dependent RNA helicase 56)

MapMan bin: RNA processing > pre-mRNA splicing > spliceosome assembly and disassembly > RNA helicase activities > RNA helicase (Sub2)
Identifier: 16.2.7.1.1
Parent bin: RNA processing > pre-mRNA splicing > spliceosome assembly and disassembly > RNA helicase activities
